Phospholipid metabolism in Candidatus Syntrophocurvum alkaliphilum

Class: Lipid metabolism. Proteins placed by automatic annotation (unreviewed entries).

Member: acyl phosphate:glycerol-3-phosphate acyltransferase (EC 2.3.1.275). Genes: plsY (SYNTR_1240, A0A6I6DHT3)
  an acyl phosphate + sn-glycerol 3-phosphate = a 1-acyl-sn-glycero-3-phosphate + phosphate [RHEA:34075]
Member: phosphate acyltransferase (EC 2.3.1.274). Genes: plsX (SYNTR_0493, A0A6I6D7I1)
  a fatty acyl-[ACP] + phosphate = an acyl phosphate + holo-[ACP] [RHEA:42292]
